Organism: Methanothrix soehngenii GP6. Proteins placed by automatic annotation (unreviewed entries).

Sub-pathway: 5-phospho-alpha-D-ribose 1-diphosphate from D-ribose 5-phosphate (route I)
Step 1 of 1: ribose-phosphate diphosphokinase (EC 2.7.6.1). Genes: prs (MCON_1616, F4BU47)
  D-ribose 5-phosphate + ATP = 5-phospho-alpha-D-ribose 1-diphosphate + AMP + H(+) [RHEA:15609]

Pathway: 5-phospho-alpha-D-ribose 1-diphosphate biosynthesis (metabolic intermediate biosynthesis) in Methanothrix soehngenii GP6.
